EMBL GEMs Filomicrobium insigne CGMCC 1 6497: Glutamate metabolism
Organism: Filomicrobium insigne CGMCC 1 6497
4 reactions and 6 genes.
The model file names no subsystems; reactions are grouped by the subsystem or pathway that their identifiers have in BiGG, VMH, KEGG or MetaCyc, so a group may be only a fragment of its pathway.

reaction | equation | compartment | EC | gene rule | PMID
Glutamine synthetase | ATP + L-Glutamate + Ammonium => ADP + L-Glutamine + H+ + Phosphate | cytosol | 6.3.1.2 | WP_046478894.1 or WP_090227432.1 | -
Glutamate synthase (NADPH) | 2-Oxoglutarate + L-Glutamine + H+ + NADPH => 2 L-Glutamate + NADP+ | cytosol | 1.4.1.13 | WP_046478277.1 and WP_046478278.1 | -
Glutamate dehydrogenase  NAD | L-Glutamate + H2O + NAD+ => 2-Oxoglutarate + H+ + NADH + Ammonium | cytosol | 1.4.1.4 | WP_090229813.1 | -
Glutamate dehydrogenase (NADP) | L-Glutamate + H2O + NADP+ <=> 2-Oxoglutarate + H+ + NADPH + Ammonium | cytosol | 1.4.1.4 | WP_046476096.1 | -